# Glycerolipid metabolism - Streptococcus acidominimus
KEGG pathway saco00561
Organism: Streptococcus acidominimus (Prokaryotes > Bacteria > Bacilli > Streptococcus)
The steps and any description are KEGG's general ones. This genome's genes are matched to them by orthology.
Class: Metabolism > Lipid metabolism

Reactions:
1-Acyl-sn-glycerol 3-phosphate => Phosphatidate. Phosphatidate + CoA <=> 1-Acyl-sn-glycerol 3-phosphate + Acyl-CoA (R02241, EC 2.3.1.51). Catalysed by 1-acyl-sn-glycerol-3-phosphate acyltransferase: plsC (SAME_01770).
Glycerol => sn-Glycerol 3-phosphate. ATP + Glycerol <=> ADP + sn-Glycerol 3-phosphate (R00847, EC 2.7.1.30). Catalysed by glycerol kinase: glpK (SAME_00439).
Acyl phosphate + sn-Glycerol 3-phosphate => 1-Acyl-sn-glycerol 3-phosphate. Acyl phosphate + sn-Glycerol 3-phosphate <=> 1-Acyl-sn-glycerol 3-phosphate + Orthophosphate (R12241, EC 2.3.1.275). Catalysed by acyl phosphate:glycerol-3-phosphate acyltransferase: plsY (SAME_01320).
1,2-Diacyl-sn-glycerol => Phosphatidate. ATP + 1,2-Diacyl-sn-glycerol <=> ADP + Phosphatidate (R02240, EC 2.7.1.107). Catalysed by diacylglycerol kinase (ATP): dagK_3 (SAME_01639).
Diglucosyldiacylglycerol => Glycerophosphoglycoglycerolipid. Phosphatidylglycerol + Diglucosyldiacylglycerol <=> 1,2-Diacyl-sn-glycerol + Glycerophosphoglycoglycerolipid (R05081, EC 2.7.8.20). Catalysed by lipoteichoic acid synthase: ltaS2 (SAME_01615).
1,2-Diacyl-sn-glycerol => 1,2-Diacyl-3-alpha-D-glucosyl-sn-glycerol. UDP-glucose + 1,2-Diacyl-sn-glycerol <=> UDP + 1,2-Diacyl-3-alpha-D-glucosyl-sn-glycerol (R10850, EC 2.4.1.337). Catalysed by 1,2-diacylglycerol 3-alpha-glucosyltransferase: pimB (SAME_00758).
1,2-Diacyl-3-alpha-D-glucosyl-sn-glycerol => alpha-Kojibiosyldiacylglycerol. UDP-glucose + 1,2-Diacyl-3-alpha-D-glucosyl-sn-glycerol <=> UDP + alpha-Kojibiosyldiacylglycerol (R05164, EC 2.4.1.208). Catalysed by 1,2-diacylglycerol-3-alpha-glucose alpha-1,2-glucosyltransferase: SAME_00757.
alpha-Kojibiosyldiacylglycerol => Glycerophosphoglycoglycerolipid. Phosphatidylglycerol + alpha-Kojibiosyldiacylglycerol <=> 1,2-Diacyl-sn-glycerol + Glycerophosphoglycoglycerolipid (R10849, EC 2.7.8.20). Catalysed by lipoteichoic acid synthase: ltaS2.
Glycerone => Glycerone phosphate. Phosphoenolpyruvate + Glycerone <=> Pyruvate + Glycerone phosphate (R01012, EC 2.7.1.121). Catalysed by phosphoenolpyruvate---glycerone phosphotransferase subunit DhaK: dhaK (SAME_00762); phosphoenolpyruvate---glycerone phosphotransferase subunit DhaL: dhaL (SAME_00763); phosphoenolpyruvate---glycerone phosphotransferase subunit DhaM: dhaM (SAME_00764).
D-Glycerate => 2-Phospho-D-glycerate. D-Glycerate + ATP <=> 2-Phospho-D-glycerate + ADP (R08572, EC 2.7.1.165). Catalysed by glycerate 2-kinase: glxK (SAME_00834).
Acyl-[acyl-carrier protein] => Acyl phosphate. Acyl-[acyl-carrier protein] + Orthophosphate <=> Acyl phosphate + Acyl-carrier protein (R12240, EC 2.3.1.274). Catalysed by phosphate acyltransferase: plsX (SAME_00049).
